Organism: Algoriphagus alkaliphilus. Proteins placed by automatic annotation (unreviewed entries).

Sub-pathway: phenylpyruvate from prephenate
Step 1 of 1: prephenate dehydratase (EC 4.2.1.51). Genes: SAMN03080617_04037 (A0A1G5ZKV1)
  prephenate + H(+) = 3-phenylpyruvate + CO2 + H2O [RHEA:21648]

Pathway: L-phenylalanine biosynthesis (amino-acid biosynthesis) in Algoriphagus alkaliphilus.
